AGORA2 Dorea longicatena ERR2221186: NAD metabolism
Organism: Dorea longicatena ERR2221186
14 reactions and 9 genes.

1. L-aspartate oxidase, EC 1.4.3.16
   L-aspartate + H2O + O2 → Hydrogen peroxide + Ammonium + Oxaloacetate  (cytosol)
   Genes: ERR2221186.contigs.RAST.CDS.1422

2. L-aspartate oxidase, EC 1.4.3.16
   L-aspartate + Fumarate → H+ + Iminoaspartate + Succinate  (cytosol)

3. quinolinate synthase, EC 4.1.99.-
   Dihydroxyacetone phosphate + Iminoaspartate → 2 H2O + phosphate + quinolinate(2-)  (cytosol)
   Genes: ERR2221186.contigs.RAST.CDS.2467

4. Nicotinate-Nucleotide Diphosphorylase (Carboxylating), EC 2.4.2.19
   2 H+ + 5-Phospho-alpha-D-ribose 1-diphosphate + quinolinate(2-) → CO2 + Nicotinate D-ribonucleotide + Diphosphate  (cytosol)
   Genes: ERR2221186.contigs.RAST.CDS.1423

5. Nicotinate-Nucleotide Adenylyltransferase, EC 2.7.7.1, 2.7.7.18
   ATP + H+ + Nicotinate D-ribonucleotide → Deamino-NAD+ + Diphosphate  (cytosol)
   Genes: ERR2221186.contigs.RAST.CDS.1875

6. NAD synthase (nh3), EC 6.3.1.5, 6.3.5.1
   ATP + Deamino-NAD+ + Ammonium → AMP + H+ + NAD+ + Diphosphate  (cytosol)
   Genes: ERR2221186.contigs.RAST.CDS.1141

7. NAD Synthase (Glutamine-Hydrolysing), EC 6.3.5.1
   ATP + Deamino-NAD+ + L-glutamine + H2O → AMP + L-glutamate + H+ + NAD+ + Diphosphate  (cytosol)
   Genes: ERR2221186.contigs.RAST.CDS.1141

8. Nicotinate-nucleotide dimethylbenzimidazole phosphoribosyltransferase, EC 2.4.2.21
   5,6-Dimethylbenzimidazole + Nicotinate D-ribonucleotide → N1-(5-Phospho-alpha-D-ribosyl)-5,6-dimethylbenzimidazole + H+ + Nicotinate  (cytosol)
   Genes: ERR2221186.contigs.RAST.CDS.1450

9. NAPRTase, EC 2.4.2.11
   H+ + Nicotinate + 5-Phospho-alpha-D-ribose 1-diphosphate → Nicotinate D-ribonucleotide + Diphosphate  (cytosol)
   Genes: ERR2221186.contigs.RAST.CDS.1958

10. nucleotide phosphatase, EC 2.4.2.1
   H+ + Nicotinate + alpha-D-Ribose 1-phosphate ⇌ Nicotinate D-ribonucleoside + phosphate  (cytosol)
   Genes: ERR2221186.contigs.RAST.CDS.623

11. L-aspartate oxidase, EC 1.4.3.16
   L-aspartate + O2 → Hydrogen peroxide + H+ + Iminoaspartate  (cytosol)
   Genes: ERR2221186.contigs.RAST.CDS.1422

12. NAD Kinase, EC 2.7.1.23
   ATP + NAD+ → ADP + H+ + NADP+  (cytosol)
   Genes: ERR2221186.contigs.RAST.CDS.1788

13. NAD kinase (dTTP), EC 2.7.1.23
   dTTP + NAD+ → dTDP + H+ + NADP+  (cytosol)
   Genes: ERR2221186.contigs.RAST.CDS.1788

14. Purine-Nucleoside Phosphorylase, EC 2.4.2.-, 2.4.2.1
   phosphate + N-Ribosylnicotinamide ⇌ H+ + Nicotinamide + alpha-D-Ribose 1-phosphate  (cytosol)
   Genes: ERR2221186.contigs.RAST.CDS.623